Selenocompound metabolism - Drechmeria coniospora
KEGG pathway dcon00450
Organism: Drechmeria coniospora (Eukaryotes > Fungi > Ascomycetes > Sordariomycetes)
Genes are placed on KEGG's reference pathway by orthology. The organism may not use every step.
Class: Metabolism > Metabolism of other amino acids

[Reactions]
Selenate => Adenylyl selenate. ATP + Selenate <=> Diphosphate + Adenylyl selenate (R04929, EC 2.7.7.4). Catalysed by sulfate adenylyltransferase: DCS_00953 (63713596).
Se-Methyl-L-selenocysteine => Methaneselenol. Se-Methyl-L-selenocysteine + H2O <=> Pyruvate + Ammonia + Methaneselenol (R09366, EC 4.4.1.1). Catalysed by cystathionine gamma-lyase: DCS_07418 (63720061).
L-Selenocysteine => L-Selenocystathionine. O-Phosphorylhomoserine + L-Selenocysteine <=> L-Selenocystathionine + Orthophosphate (R04944, EC 2.5.1.48). Catalysed by cystathionine gamma-synthase: DCS_01879 (63714522), DCS_01919 (63714562), DCS_02448 (63715091).
L-Selenocystathionine => Selenohomocysteine. L-Selenocystathionine + H2O <=> Selenohomocysteine + Ammonia + Pyruvate (R04941, EC 4.4.1.13). Catalysed by cysteine-S-conjugate beta-lyase: DCS_00789 (63713432).
Selenohomocysteine => L-Selenomethionine. Selenohomocysteine + 5-Methyltetrahydropteroyltri-L-glutamate <=> L-Selenomethionine + Tetrahydropteroyltri-L-glutamate (R09365, EC 2.1.1.14). Catalysed by 5-methyltetrahydropteroyltriglutamate--homocysteine methyltransferase: DCS_07213 (63719856).
L-Selenomethionine => Methaneselenol. L-Selenomethionine + H2O <=> Methaneselenol + Ammonia + 2-Oxobutanoate (R04770, EC 4.4.1.1). Catalysed by cystathionine gamma-lyase: DCS_07418.
L-Selenomethionine => Selenomethionyl-tRNA(Met). ATP + L-Selenomethionine + tRNA(Met) <=> AMP + Diphosphate + Selenomethionyl-tRNA(Met) (R04773, EC 6.1.1.10). Catalysed by methionyl-tRNA synthetase: DCS_01671 (63714314), DCS_04251 (63716894).
L-Selenocysteine => L-Selenocystathionine. O-Succinyl-L-homoserine + L-Selenocysteine <=> L-Selenocystathionine + Succinate (R04946, EC 2.5.1.48). Catalysed by cystathionine gamma-synthase: DCS_01879, DCS_01919, DCS_02448.
Selenite => Hydrogen selenide. Hydrogen selenide + 3 NADP+ + 3 H2O <=> Selenite + 3 NADPH + 5 H+ (R03596, EC 1.8.1.9). Catalysed by thioredoxin reductase (NADPH): DCS_06647 (63719290).
Methylselenic acid => Methaneselenol. 2 NADPH + 2 H+ + Methylselenic acid <=> 2 NADP+ + 2 H2O + Methaneselenol (R09372, EC 1.8.1.9). Catalysed by thioredoxin reductase (NADPH): DCS_06647.
